One subsystem of EMBL GEMs Leptospira broomii serovar Hurstbridge str 5399, a genome-scale metabolic model of Leptospira broomii serovar Hurstbridge str 5399: 35 reactions and 23 genes.
The model file names no subsystems; reactions are grouped by the subsystem or pathway that their identifiers have in BiGG, VMH, KEGG or MetaCyc, so a group may be only a fragment of its pathway.

1. 3-deoxy -D-manno-octulosonic -acid 8-phosphate synthase, EC 2.5.1.55
   D-Arabinose 5-phosphate + H2O + Phosphoenolpyruvate -> 3-Deoxy-D-manno-octulosonate 8-phosphate + Phosphate  (cytosol)
   Genes: WP_010569714.1

2. 3-deoxy-manno-octulosonate-8-phosphatase, EC 3.1.3.45
   H2O + 3-Deoxy-D-manno-octulosonate 8-phosphate -> 3-Deoxy-D-manno-2-octulosonate + Phosphate  (cytosol)

3. 3-deoxy-manno-octulosonate cytidylyltransferase, EC 2.7.7.38
   CTP + 3-Deoxy-D-manno-2-octulosonate -> CMP-3-deoxy-D-manno-octulosonate + Diphosphate  (cytosol)
   Genes: WP_010569346.1 or WP_010571938.1

4. 3-deoxy-D-manno-octulosonic acid transferase, EC 2.4.99.12
   CMP-3-deoxy-D-manno-octulosonate + 2,3,2'3'-Tetrakis(beta-hydroxymyristoyl)-D-glucosaminyl-1,6-beta-D-glucosamine 1,4'-bisphosphate -> CMP + H+ + KDO-lipid IV(A)  (cytosol)
   Genes: WP_010569321.1

5. 3-deoxy-D-manno-octulosonic acid transferase, EC 2.4.99.13
   CMP-3-deoxy-D-manno-octulosonate + KDO-lipid IV(A) -> CMP + H+ + KDO(2)-lipid IV(A)  (cytosol)
   Genes: WP_010569321.1

6. Endotoxin Synthesis (lauroyl transferase), EC 2.3.1.241
   Dodecanoyl-ACP (n-C12:0ACP) + KDO(2)-lipid IV(A) -> Acyl carrier protein + KDO(2)-lipid IV(A) with laurate  (cytosol)
   Genes: WP_010568684.1

7. UDP-N-acetylglucosamine acyltransferase, EC 2.3.1.129
   (R)-3-Hydroxytetradecanoyl-[acyl-carrier protein] + UDP-N-acetyl-D-glucosamine <-> Acyl carrier protein + UDP-3-O-(3-hydroxytetradecanoyl)-N-acetylglucosamine  (cytosol)
   Genes: WP_010571223.1 or (WP_010412054.1 and WP_010571223.1)

8. UDP-3-O-acetylglucosamine deacetylase, EC 3.5.1.108
   H2O + UDP-3-O-(3-hydroxytetradecanoyl)-N-acetylglucosamine -> Acetate + UDP-3-O-(3-hydroxytetradecanoyl)-D-glucosamine  (cytosol)
   Genes: WP_010569593.1

9. UDP-3-O-(3-hydroxymyristoyl)glucosamine acyltransferase, EC 2.3.1.191
   (R)-3-Hydroxytetradecanoyl-[acyl-carrier protein] + UDP-3-O-(3-hydroxytetradecanoyl)-D-glucosamine -> Acyl carrier protein + H+ + UDP-2,3-bis(3-hydroxytetradecanoyl)glucosamine  (cytosol)
   Genes: WP_010571552.1

10. Lipid A disaccaride synthase, EC 2.4.1.182
   2,3-Bis(3-hydroxytetradecanoyl)-beta-D-glucosaminyl 1-phosphate + UDP-2,3-bis(3-hydroxytetradecanoyl)glucosamine -> H+ + Lipid A Disaccharide + UDP  (cytosol)
   Genes: WP_010569105.1

11. Tetraacyldisaccharide 4'kinase, EC 2.7.1.130
   ATP + Lipid A Disaccharide -> ADP + H+ + 2,3,2'3'-Tetrakis(beta-hydroxymyristoyl)-D-glucosaminyl-1,6-beta-D-glucosamine 1,4'-bisphosphate  (cytosol)
   Genes: WP_010571856.1

12. UDP-sugar hydrolase, EC 3.6.1.54
   H2O + UDP-2,3-bis(3-hydroxytetradecanoyl)glucosamine -> 2 H+ + 2,3-Bis(3-hydroxytetradecanoyl)-beta-D-glucosaminyl 1-phosphate + UMP  (cytosol)

13. Endotoxin Synthesis (myristoyl transferase), EC 2.3.1.243
   KDO(2)-lipid IV(A) with laurate + Myristoyl-ACP (n-C14:0ACP) -> Acyl carrier protein + KDO(2)-lipid (A)  (cytosol)

14. Heptosyltransferase I (LPS core synthesis), EC 2.4
   ADP-L-glycero-D-manno-heptose + KDO(2)-lipid (A) -> ADP + H+ + Heptosyl-kdo2-lipidA  (cytosol)

15. Heptosyltransferase II (LPS core synthesis), EC 2
   ADP-L-glycero-D-manno-heptose + Heptosyl-kdo2-lipidA -> ADP + H+ + Heptosyl-heptosyl-kdo2-lipidA  (cytosol)
   Genes: WP_010570267.1 or WP_020987952.1

16. Glucosyltransferase (LPS core synthesis) (glucosyl-(1->4Hep1)-heptosyl-(1->3)-heptosyl-(1->5)-kdo2-lipidA)
   Heptosyl-heptosyl-kdo2-lipidA + UDPglucose -> H+ + UDP + Glucosyl-heptosyl-heptosyl-kdo2-lipidA  (cytosol)
   Genes: WP_010570881.1

17. Heptosyltransferase (LPS core synthesis) (heptosyl-(1->3Hep2)-glucosyl-(1->4Hep1)-heptosyl-(1->3)-heptosyl-(1->5)-kdo2-lipidA)
   ADP-L-glycero-D-manno-heptose + Glucosyl-heptosyl-heptosyl-kdo2-lipidA -> ADP + H+ + Heptosyl-glucosyl-heptosyl-heptosyl-kdo2-lipidA  (cytosol)

18. Geobacter metallireucens modelified lipid A transport via ABC system (periplasm)
   ATP [cytosol] + H2O [cytosol] + Heptosyl-glucosyl-heptosyl-heptosyl-kdo2-lipidA [cytosol] -> ADP [cytosol] + H+ [cytosol] + Phosphate [cytosol] + Heptosyl-glucosyl-heptosyl-heptosyl-kdo2-lipidA [periplasm]
   Genes: WP_010571857.1

19. 4-amino-4-deoxy-L-arabinotransferase (LPS lipid A modification, periplasmic face of membrane))
   Undecaprenyl phosphate-4-amino-4-deoxy-L-arabinose + Heptosyl-glucosyl-heptosyl-heptosyl-kdo2-lipidA -> Undecaprenyl phosphate + 4-Amino-4-deoxy-L-arabinose modified core oligosaccharide lipid A (G. metallireducens, variant 1)  (periplasm)
   Genes: WP_010569022.1

20. G. metallireducens core lipid A transport via ABC system (periplasm to extracellular)
   ATP [cytosol] + H2O [cytosol] + 4-Amino-4-deoxy-L-arabinose modified core oligosaccharide lipid A (G. metallireducens, variant 1) [periplasm] -> ADP [cytosol] + H+ [cytosol] + Phosphate [cytosol] + 4-Amino-4-deoxy-L-arabinose modified core oligosaccharide lipid A (G. metallireducens, variant 1) [extracellular space]

21. Undecaprenyl phosphate transport (cytoplasm to periplasm)
   Undecaprenyl phosphate [periplasm] -> Undecaprenyl phosphate [cytosol]

22. Lipid A transport via ABC system (periplasm)
   ATP [cytosol] + H2O [cytosol] + KDO(2)-lipid (A) [cytosol] -> ADP [cytosol] + H+ [cytosol] + Phosphate [cytosol] + KDO(2)-lipid (A) [periplasm]
   Genes: WP_010571857.1

23. Lipid A transport via vector (periplasm to extracellular)
   KDO(2)-lipid (A) [periplasm] -> KDO(2)-lipid (A) [extracellular space]

24. Endotoxin Synthesis (palmitoleoyl ACP)
   Cis-hexadec-9-enoyl-[acyl-carrier protein] (n-C16:1) + KDO(2)-lipid IV(A) -> Acyl carrier protein + KDO(2)-lipid IV(A) with palmitoleoyl  (cytosol)
   Genes: WP_010568684.1

25. Endotoxin Synthesis (myristoyl transferase)
   KDO(2)-lipid IV(A) with palmitoleoyl + Myristoyl-ACP (n-C14:0ACP) -> Acyl carrier protein + Cold adapted KDO(2)-lipid (A)  (cytosol)

26. Lipid (cold) A transport via ABC system (periplasm)
   ATP [cytosol] + H2O [cytosol] + Cold adapted KDO(2)-lipid (A) [cytosol] -> ADP [cytosol] + H+ [cytosol] + Phosphate [cytosol] + Cold adapted KDO(2)-lipid (A) [periplasm]
   Genes: WP_010571857.1

27. Cold lipid A transport via vector (periplasm to extracellular)
   Cold adapted KDO(2)-lipid (A) [periplasm] -> Cold adapted KDO(2)-lipid (A) [extracellular space]

28. Sedoheptulose 7-phosphate isomerase, EC 5.3.1.28
   Sedoheptulose 7-phosphate -> D-Glycero-D-manno-heptose 7-phosphate  (cytosol)
   Genes: WP_010569898.1

29. D-glycero-D-manno-heptose 7-phosphate kinase
   ATP + D-Glycero-D-manno-heptose 7-phosphate -> ADP + D-Glycero-D-manno-heptose 1,7-bisphosphate + H+  (cytosol)
   Genes: WP_020987951.1 or WP_020987974.1

30. D-glycero-D-manno-heptose 1,7-bisphosphate phosphatase
   D-Glycero-D-manno-heptose 1,7-bisphosphate + H2O -> D-Glycero-D-manno-heptose 1-phosphate + Phosphate  (cytosol)

31. D-glycero-D-manno-hepose 1-phosphate adenyltransferase, EC 2.7.7.70
   ATP + D-Glycero-D-manno-heptose 1-phosphate + H+ -> ADP-D-glycero-D-manno-heptose + Diphosphate  (cytosol)
   Genes: WP_020987951.1 or WP_020987974.1

32. ADP-D-glycero-D-manno-heptose epimerase, EC 5.1.3.20
   ADP-D-glycero-D-manno-heptose -> ADP-L-glycero-D-manno-heptose  (cytosol)
   Genes: WP_010569578.1 or WP_040911307.1

33. UDP-glucuronate C-4'' decarboxylase, EC 1.1.1.305
   NAD+ + UDP-D-glucuronate -> CO2 + NADH + UDP-4-keto-pyranose  (cytosol)

34. UDP-4''-ketopentose:UDP-4-amino-4-deoxy-L-arabinose aminotransferase, EC 2.6.1.87
   L-Glutamate + UDP-4-keto-pyranose <-> 2-Oxoglutarate + Uridine 5''-diphospho-{beta}-4-deoxy-4-amino-L-arabinose  (cytosol)
   Genes: WP_010571108.1 or WP_010571987.1

35. Transport (cytoplasm to periplasm)
   Undecaprenyl phosphate-4-amino-4-deoxy-L-arabinose [cytosol] -> Undecaprenyl phosphate-4-amino-4-deoxy-L-arabinose [periplasm]

Genes: WP_010569578.1, WP_040911307.1, WP_010568684.1, WP_010570881.1, WP_010571857.1, WP_020987951.1, WP_020987974.1, WP_010570267.1, WP_020987952.1, WP_010569346.1, WP_010571938.1, WP_010569714.1, WP_010569022.1, WP_010569105.1, WP_010569321.1, WP_010569898.1, WP_010571856.1, WP_010571552.1, WP_010571223.1, WP_010412054.1, WP_010571108.1, WP_010571987.1, WP_010569593.1

Subsystem: Lipopolysaccharide Biosynthesis / Recycling